alpha-tomatine degradation in Minicystis rosea
Subsystem of Minicystis-rosea (paromita98/RECONSTRUCTION-OF-GENOME-SCALE-METABOLIC-MODEL), a genome-scale metabolic model of Minicystis rosea. It holds 15 reactions and 1 gene.

- H2O + CELB => 2 beta-D-Glucose in the cytosol. cellobiose glucohydrolase (EC 3.2.1.21), encoded by NZ_CP016211_1_3885869_3887206.
- H2O + CELB => 2 D-Glucose in the cytosol. cellobiose glucohydrolase (EC 3.2.1.21), encoded by NZ_CP016211_1_3885869_3887206.
- H2O + alpha-Methyl-D-glucoside <=> D-Glucose + Methanol in the cytosol. beta-glucosidase (methyl-alpha-D-glucoside) (EC 3.2.1.21), encoded by NZ_CP016211_1_3885869_3887206.
- H2O + beta-Methylglucoside <=> D-Glucose + Methanol in the cytosol. beta-glucosidase (EC 3.2.1.21), encoded by NZ_CP016211_1_3885869_3887206.
- H2O + beta-D-Glucosyl-2-coumarinate => D-Glucose + 2-Coumarinate in the cytosol. beta-D-Glucosyl-2-coumarinate glucohydrolase (EC 3.2.1.21), encoded by NZ_CP016211_1_3885869_3887206.
- H2O + D-Glucoside => D-Glucose + ROH in the cytosol. D-Glucoside glucohydrolase (EC 3.2.1.21), encoded by NZ_CP016211_1_3885869_3887206.
- H2O + Cyanoglycoside => D-Glucose + Cyanohydrin in the cytosol. Cyanoglycoside glucohydrolase (EC 3.2.1.21), encoded by NZ_CP016211_1_3885869_3887206.
- H2O + beta-Cellobiose => 2 beta-D-Glucose in the cytosol. cellobiose glucohydrolase (EC 3.2.1.21), encoded by NZ_CP016211_1_3885869_3887206.
- H2O + alpha-Cellobiose => 2 ALPHA-D-GLUCOSE in the cytosol. cellobiose glucohydrolase (EC 3.2.1.21), encoded by NZ_CP016211_1_3885869_3887206.
- H2O + Cyanoglycoside => beta-D-Glucose + Cyanohydrin in the cytosol. Cyanoglycoside glucohydrolase (EC 3.2.1.21), encoded by NZ_CP016211_1_3885869_3887206.
- H2O + Cyanoglycoside => Cyanohydrin + ALPHA-D-GLUCOSE in the cytosol. Cyanoglycoside glucohydrolase (EC 3.2.1.21), encoded by NZ_CP016211_1_3885869_3887206.
- H2O + beta-D-Glucosyl-2-coumarinate => beta-D-Glucose + 2-Coumarinate in the cytosol. beta-D-Glucosyl-2-coumarinate glucohydrolase (EC 3.2.1.21), encoded by NZ_CP016211_1_3885869_3887206.
- H2O + beta-D-Glucosyl-2-coumarinate => 2-Coumarinate + ALPHA-D-GLUCOSE in the cytosol. beta-D-Glucosyl-2-coumarinate glucohydrolase (EC 3.2.1.21), encoded by NZ_CP016211_1_3885869_3887206.
- H2O + Cellulose => beta-D-Glucose in the cytosol. 1,4-beta-D-Glucan glucohydrolase (EC 3.2.1.21), encoded by NZ_CP016211_1_3885869_3887206.
- 499 H2O + Cellulose-e0 => 500 D-Glucose in the extracellular space. Extracellular cellulose degradation (EC 3.2.1.21), encoded by NZ_CP016211_1_3885869_3887206.